OB01G38820 targets
Oryza brachyantha, PlantRegMap

Method: promoter motif matches that lie in conserved elements or pass the FunTFBS conservation filter

Targets with a functional binding site (FunTFBS) (51):
OB02G33100, OB04G21850, OB01G18030, OB03G20220, OB01G21080, OB08G27070, OB04G23990, OB06G19500, OB09G18830, OB03G24110, OB07G28720, OB03G20230, OB01G32580, OB10G17860, OB01G45870, OB09G12440, OB05G30200, OB02G11940, OB09G21470, OB07G24980, OB08G19510, OB02G11090, OB08G26470, OB03G14990, OB05G10320,
OB06G15820, OB06G30850, OB0119G10060, OB06G27370, OB12G18850, OB02G35160, OB02G36230, OB08G27950, OB01G53290, OB04G14700, OB12G15160, OB05G35250, OB03G13570, OB08G20790, OB08G27440, OB03G25640, OB01G18020, OB01G32440, OB06G18890, OB03G12200, OB01G54720, OB02G32830, OB03G15000, OB05G27950, OB05G33260,
OB10G25830

Targets with a motif in a conserved element (125):
OB06G11590, OB04G33720, OB12G25050, OB09G23480, OB04G27100, OB01G43430, OB01G18600, OB04G37340, OB09G25600, OB03G44990, OB04G22670, OB09G16560, OB03G25240, OB01G23570, OB05G31770, OB02G18560, OB03G25670, OB12G10150, OB04G30370, OB02G13800, OB02G20110, OB03G41040, OB06G19620, OB02G33110, OB01G21180,
OB05G31140, OB03G41250, EPlOBRG00000001288, OB01G15890, OB08G27120, OB03G26970, OB02G41780, OB05G35060, OB03G15260, OB01G45080, OB05G25710, OB03G48000, OB0097G10040, OB04G12620, OB03G31120, OB02G40950, OB03G37200, OB05G32050, OB03G22450, OB06G19450, OB05G31150, OB02G40300, OB05G15490, OB07G12470, OB03G39330,
OB03G20260, OB03G42270, OB09G19340, OB03G22280, OB06G33530, OB04G34780, OB02G11120, OB02G40110, OB07G14050, OB03G11430, OB12G21960, OB02G18540, OB06G12330, OB10G23820, OB04G29980, OB12G21340, OB06G35360, OB03G38590, OB02G28230, OB02G30230, OB02G18390, OB06G35540, OB04G36490, OB05G31690, OB02G11600,
OB03G44190, OB02G43070, OB03G38520, OB08G26480, OB02G38100, OB08G25750, OB02G25070, OB10G16290, OB04G35670, OB10G26150, OB02G43660, OB05G11870, OB01G49280, EPlOBRG00000000990, OB05G12570, OB03G23170, OB04G29160, OB06G18930, OB05G21270, OB01G40380, OB01G15130, OB08G21910, OB04G29490, OB02G12530, OB10G19690,
OB03G24200, OB04G25430, OB11G18880, OB04G12600, OB01G32380, OB0055G10030, OB04G32970, OB01G19900, OB02G45560, OB04G36340, OB05G31480, OB12G24650, OB04G26900, OB05G12580, EPlOBRG00000001682, OB01G44980, OB12G18070, OB03G17090, OB08G18120, OB12G14020, OB07G28500, OB11G26320, OB06G26400, OB05G13270, OB03G39900
